L-lysine biosynthesis via DAP pathway in Mucilaginibacter psychrotolerans

Class: Amino-acid biosynthesis. Proteins placed by automatic annotation (unreviewed entries).

Sub-pathway: (S)-tetrahydrodipicolinate from L-aspartate
Step 1 of 4: aspartate kinase (EC 2.7.2.4). Genes: E2R66_21220 (A0A4Y8S810), E2R66_18165 (A0A4Y8S970)
  L-aspartate + ATP = 4-phospho-L-aspartate + ADP [RHEA:23776]
Step 1 of 4: aspartate kinase (EC 2.7.2.4); homoserine dehydrogenase (EC 1.1.1.3). Genes: thrA (E2R66_26525, A0A4Y8S2M9)
  L-aspartate + ATP = 4-phospho-L-aspartate + ADP [RHEA:23776]
  L-homoserine + NAD(+) = L-aspartate 4-semialdehyde + NADH + H(+) [RHEA:15757]
  L-homoserine + NADP(+) = L-aspartate 4-semialdehyde + NADPH + H(+) [RHEA:15761]
Step 2 of 4: aspartate-semialdehyde dehydrogenase (EC 1.2.1.11). Genes: asd (E2R66_14225, A0A4Y8SCT8)
  L-aspartate 4-semialdehyde + phosphate + NADP(+) = 4-phospho-L-aspartate + NADPH + H(+) [RHEA:24284]
Step 3 of 4: 4-hydroxy-tetrahydrodipicolinate synthase (EC 4.3.3.7). Genes: dapA (E2R66_01700, A0A4Y8SR17)
  L-aspartate 4-semialdehyde + pyruvate = (2S,4S)-4-hydroxy-2,3,4,5-tetrahydrodipicolinate + H2O + H(+) [RHEA:34171]
Step 4 of 4: 4-hydroxy-tetrahydrodipicolinate reductase (EC 1.17.1.8). Genes: dapB (E2R66_10365, A0A4Y8SH28)
  (S)-2,3,4,5-tetrahydrodipicolinate + NADP(+) + H2O = (2S,4S)-4-hydroxy-2,3,4,5-tetrahydrodipicolinate + NADPH + H(+) [RHEA:35331]
  (S)-2,3,4,5-tetrahydrodipicolinate + NAD(+) + H2O = (2S,4S)-4-hydroxy-2,3,4,5-tetrahydrodipicolinate + NADH + H(+) [RHEA:35323]

Sub-pathway: DL-2,6-diaminopimelate from LL-2,6-diaminopimelate
Step 1 of 1: diaminopimelate epimerase (EC 5.1.1.7). Genes: dapF (E2R66_02100, A0A4Y8SNB6)
  (2S,6S)-2,6-diaminopimelate = meso-2,6-diaminopimelate [RHEA:15393]

Sub-pathway: L-lysine from DL-2,6-diaminopimelate
Step 1 of 1: diaminopimelate decarboxylase (EC 4.1.1.20). Genes: lysA (E2R66_21215, A0A4Y8S851)
  meso-2,6-diaminopimelate + H(+) = L-lysine + CO2 [RHEA:15101]
